L-fucose degradation in Avibacterium volantium

Class: Carbohydrate degradation. Proteins placed by automatic annotation (unreviewed entries).

Sub-pathway: L-lactaldehyde and glycerone phosphate from L-fucose
Step 1 of 3: L-fucose isomerase (EC 5.3.1.25). Genes: fucI (NCTC3438_00412, A0A3S4GWS5)
  L-fucose = L-fuculose [RHEA:17233]
Step 2 of 3: L-fuculokinase (EC 2.7.1.51). Genes: fucK (NCTC3438_00411, A0A447SNY2)
  L-fuculose + ATP = L-fuculose 1-phosphate + ADP + H(+) [RHEA:12376]
Step 3 of 3: L-fuculose-phosphate aldolase (EC 4.1.2.17). Genes: fucA (NCTC3438_00409, A0A3S4J849)
  L-fuculose 1-phosphate = (S)-lactaldehyde + dihydroxyacetone phosphate [RHEA:12933]
